# Cornified envelope formation - Levilactobacillus brevis ATCC 367
KEGG pathway lbr04382
Organism: Levilactobacillus brevis ATCC 367 (Prokaryotes > Bacteria > Bacilli > Levilactobacillus)
Derived from the reference map by orthology, which does not show that the pathway is active here.
Class: Organismal Systems > Development and regeneration

## Genes
* LVIS_2226: O-Glycosyl hydrolase [K01201; EC 3.2.1.45]
* LVIS_0572: aminopeptidase C. Cysteine peptidase. MEROPS family C01B [K01372; EC 3.4.22.40]
* LVIS_2296: cysteine aminopeptidase [K01372; EC 3.4.22.40]
